Organism: Lederbergia lenta NCTC4824, genome GCF_900478165.1 (Bacilli); 17 of 23 orthologous groups of one pathway present.

- AroGA, 3-deoxy-D-arabino-heptulosonate 7-phosphate (DAHP) synthase (COG2876; EC 2.5.1.54): DQN84_RS09650 (WP_066140920.1, 380 aa)
  D-erythrose 4-phosphate + phosphoenolpyruvate + H2O = 7-phospho-2-dehydro-3-deoxy-D-arabino-heptonate + phosphate
- AroB, 3-dehydroquinate synthetase (COG0337; EC 4.2.3.4): DQN84_RS09440 (WP_066137801.1, 358 aa)
  7-phospho-2-dehydro-3-deoxy-D-arabino-heptonate = 3-dehydroquinate + phosphate
- AroQ, 3-dehydroquinate dehydratase (COG0757; EC 4.2.1.10): DQN84_RS08485 (WP_066137471.1, 148 aa)
  3-dehydroquinate = 3-dehydroshikimate + H2O
- AroE, Shikimate 5-dehydrogenase (COG0169; EC 1.1.1.25): DQN84_RS07895 (WP_066137329.1, 280 aa)
  shikimate + NADP(+) = 3-dehydroshikimate + NADPH + H(+)
- AroK, Shikimate kinase (COG0703; EC 2.7.1.71): DQN84_RS08410 (WP_066137459.1, 167 aa)
  shikimate + ATP = 3-phosphoshikimate + ADP + H(+)
- AroA, 5-enolpyruvylshikimate-3-phosphate synthase (COG0128; EC 2.5.1.19): DQN84_RS09670 (WP_274379898.1, 429 aa)
  3-phosphoshikimate + phosphoenolpyruvate = 5-O-(1-carboxyvinyl)-3-phosphoshikimate + phosphate
- AroC, Chorismate synthase (COG0082; EC 4.2.3.5): DQN84_RS09655 (WP_066137918.1, 390 aa)
  5-O-(1-carboxyvinyl)-3-phosphoshikimate = chorismate + phosphate
- PheA, Chorismate mutase (COG1605; EC 5.4.99.5): DQN84_RS09650 (WP_066140920.1, 380 aa)
  chorismate = prephenate
- PheA2, Prephenate dehydratase (COG0077; EC 4.2.1.51): DQN84_RS02270 (WP_066142985.1, 273 aa)
  prephenate + H(+) = 3-phenylpyruvate + CO2 + H2O
- TyrA, Prephenate dehydrogenase (COG0287; EC 1.3.1.12): DQN84_RS09665 (WP_066140926.1, 369 aa)
  prephenate + NAD(+) = 3-(4-hydroxyphenyl)pyruvate + CO2 + NADH
- TrpE, Anthranilate/para-aminobenzoate synthases component I (COG0147): DQN84_RS02310 (WP_231955878.1, 463 aa), DQN84_RS06120 (WP_066136629.1, 472 aa)
- PabA, Anthranilate/para-aminobenzoate synthase component II (glutamine amidotransferase) (COG0512): DQN84_RS06125 (WP_066136632.1, 193 aa)
- TrpD, Anthranilate phosphoribosyltransferase glycosyltransferase domain (COG0547; EC 2.4.2.18): DQN84_RS03475 (WP_066142330.1, 342 aa)
  N-(5-phospho-beta-D-ribosyl)anthranilate + diphosphate = 5-phospho-alpha-D-ribose 1-diphosphate + anthranilate
- TrpF, Phosphoribosylanthranilate isomerase (COG0135; EC 5.3.1.24): DQN84_RS03485 (WP_066142323.1, 212 aa)
  N-(5-phospho-beta-D-ribosyl)anthranilate = 1-(2-carboxyphenylamino)-1-deoxy-D-ribulose 5-phosphate
- TrpC, Indole-3-glycerol phosphate synthase (COG0134; EC 4.1.1.48): DQN84_RS03480 (WP_066142326.1, 262 aa)
  1-(2-carboxyphenylamino)-1-deoxy-D-ribulose 5-phosphate + H(+) = (1S,2R)-1-C-(indol-3-yl)glycerol 3-phosphate + CO2 + H2O
- TrpA, Tryptophan synthase alpha chain (COG0159; EC 4.2.1.20): DQN84_RS03495 (WP_066142318.1, 267 aa)
  (1S,2R)-1-C-(indol-3-yl)glycerol 3-phosphate + L-serine = D-glyceraldehyde 3-phosphate + L-tryptophan + H2O
- TrpB, Tryptophan synthase beta chain (COG0133; EC 4.2.1.20): DQN84_RS03490 (WP_066142321.1, 407 aa), DQN84_RS16830 (WP_066141744.1, 389 aa)
  (1S,2R)-1-C-(indol-3-yl)glycerol 3-phosphate + L-serine = D-glyceraldehyde 3-phosphate + L-tryptophan + H2O
Not found in this genome: AroG1 (COG0722), AroG2 (COG3200), AroD (COG0710), AroK2 (COG1685), AroH (COG4401), TrpB2 (COG1350)

Pathway or system: Aromatic amino acid biosynthesis.
